Type II secretion/Type IV pili in Ferribacterium limneticum 77

Genome GCF_020510565.1 (Betaproteobacteria); 19 of 27 orthologous groups present.

- FimT, Type IV pilus assembly protein FimT or FimU (COG4970): KI610_RS07870 (WP_319004216.1, 172 aa)
- GspD, Type II/type III secretion systems/type IV pilus secretin GspD/PulD/PilQ/YscC/InvG/EscC/HrcC,GspD/ SctC family (COG1450): KI610_RS03470 (WP_226497302.1, 597 aa), KI610_RS04765 (WP_226497527.1, 578 aa), KI610_RS15075 (WP_226495782.1, 262 aa)
- GspE, Type II secretion system/type IV pilus assembly ATPase GspE/PulE/PilB (COG2804): KI610_RS03460 (WP_226497300.1, 568 aa), KI610_RS04695 (WP_226497514.1, 569 aa), KI610_RS14215 (WP_226495619.1, 569 aa), KI610_RS16465 (WP_226496036.1, 594 aa), KI610_RS16635 (WP_226496063.1, 571 aa), KI610_RS17915 (WP_226496304.1, 746 aa)
- GspF, Type II secretion system/type IV pilus membrane platform protein GspF/PulF/PilC (COG1459): KI610_RS03455 (WP_226497299.1, 399 aa), KI610_RS04700 (WP_226497515.1, 408 aa), KI610_RS14220 (WP_226495620.1, 394 aa), KI610_RS16640 (WP_226496064.1, 408 aa)
- GspL, Type II secretion system/type IV pilus alignment protein GspL/PulL/PilM (COG4972): KI610_RS01125 (WP_226496894.1, 361 aa), KI610_RS04745 (WP_226497523.1, 295 aa)
- GspM, Type II secretion system/type IV pilus alignment protein GspM/PulM/PilN (COG3166): KI610_RS01130 (WP_226496895.1, 189 aa)
- GspO, Type II secretion system/type IV prepilin peptidase GspO/PulO/PilD (COG1989): KI610_RS16645 (WP_226496065.1, 284 aa)
- GspO, Type II secretion system/type IV prepilin peptidase GspO/PulO/PilD (COG2165): KI610_RS03430 (WP_226497294.1, 237 aa), KI610_RS04715 (WP_226497517.1, 146 aa), KI610_RS04720 (WP_226497518.1, 174 aa), KI610_RS04730 (WP_226497520.1, 275 aa), KI610_RS14225 (WP_226498552.1, 147 aa), KI610_RS14310 (WP_226495637.1, 176 aa), KI610_RS14315 (WP_226495638.1, 126 aa), KI610_RS14320 (WP_226495639.1, 159 aa)
- ComE, Type II secretion system/DNA uptake membrane channel ComE/HofQ (COG4796): KI610_RS01145 (WP_226496898.1, 727 aa), KI610_RS14325 (WP_226495640.1, 738 aa)
- PilO, Type II secretion system/type IV pilus alignment protein PilO (COG3167): KI610_RS01135 (WP_226496896.1, 227 aa), KI610_RS04755 (WP_226497525.1, 228 aa)
- FimV, Type IV pilus assembly protein FimV (COG3170): KI610_RS04630 (WP_226497501.1, 994 aa), KI610_RS16170 (WP_226495978.1, 616 aa)
- PilE, Type IV pilus minor pilin/pseudopilin PilE (COG4968): KI610_RS07900 (WP_319004217.1, 136 aa)
- PilF, Type IV pilus assembly pilotin PilF, contains TPR repeats (COG3063): KI610_RS03465 (WP_226497301.1, 415 aa), KI610_RS08200 (WP_226498154.1, 266 aa), KI610_RS11250 (WP_226495066.1, 919 aa), KI610_RS17795 (WP_226496281.1, 571 aa)
- PilJ, PilJ domain of type IV pilus chemoreceptor PilJ (COG6004): KI610_RS06420 (WP_226497830.1, 260 aa), KI610_RS18505 (WP_226496409.1, 703 aa)
- PilT, Type IV pilus retraction ATPase PilT/PilU (COG2805): KI610_RS18335 (WP_226496379.1, 347 aa)
- PilV, Type IV pilus minor pilin/pseudopilin PilV (COG4967): KI610_RS04725 (WP_226497519.1, 186 aa), KI610_RS07875 (WP_226498098.1, 139 aa)
- PilW, Type IV pilus minor pilin/pseudopilin PilW (COG4966): KI610_RS07880 (WP_226498099.1, 250 aa)
- PilX, Type IV pilus assembly protein PilX (COG4726): KI610_RS07885 (WP_226498100.1, 199 aa)
- PilY1, Type IV pilus tip-associated adhesin PilY1 (COG3419): KI610_RS07890 (WP_226498101.1, 1694 aa)
Not found in this genome: EpsS (COG6003), GspC (COG3031), GspN (COG6001), GspS (COG6002), PulJ (COG4795), PilA (COG4969), PilX2 (COG6006), PilY2 (COG6005)
